Riboflavin/FAD biosynthesis in Tenacibaculum dicentrarchi AY7486TD

Genome GCA_001483385.1 (Bacteroidota); 7 of 12 orthologous groups present.

- ribA, GTP cyclohydrolase II (COG0807; EC 3.5.4.25): AUW17_08050 (ALU75216.1, 380 aa)
  GTP + 4 H2O = 2,5-diamino-6-hydroxy-4-(5-phosphoribosylamino)-pyrimidine + formate + 2 phosphate + 3 H(+)
- RibD1, Diaminohydroxyphosphoribosylaminopyrimidine deaminase (COG0117; EC 3.5.4.26): AUW17_06265 (ALU76122.1, 355 aa)
  2,5-diamino-6-hydroxy-4-(5-phosphoribosylamino)-pyrimidine + H2O + H(+) = 5-amino-6-(5-phospho-D-ribosylamino)uracil + NH4(+)
- RibD2, 5-amino-6-(5-phosphoribosylamino)uracil reductase (COG1985; EC 1.1.1.193): AUW17_06265 (ALU76122.1, 355 aa)
  5-amino-6-(5-phospho-D-ribitylamino)uracil + NADP(+) = 5-amino-6-(5-phospho-D-ribosylamino)uracil + NADPH + H(+)
- RibB, 3,4-dihydroxy-2-butanone 4-phosphate synthase (COG0108; EC 4.1.99.12): AUW17_08050 (ALU75216.1, 380 aa)
  D-ribulose 5-phosphate = (2S)-2-hydroxy-3-oxobutyl phosphate + formate + H(+)
- RibE, 6,7-dimethyl-8-ribityllumazine synthase (COG0054; EC 2.5.1.78): AUW17_03630 (ALU74414.1, 168 aa)
  (2S)-2-hydroxy-3-oxobutyl phosphate + 5-amino-6-(D-ribitylamino)uracil = 6,7-dimethyl-8-(1-D-ribityl)lumazine + phosphate + 2 H2O + H(+)
- RibC, Riboflavin synthase (COG0307; EC 2.5.1.9): AUW17_10880 (ALU75719.1, 195 aa)
  2 6,7-dimethyl-8-(1-D-ribityl)lumazine + H(+) = 5-amino-6-(D-ribitylamino)uracil + riboflavin
- RibF1, FAD synthase (COG0196; EC 2.7.7.2): AUW17_12285 (ALU75979.1, 308 aa)
  FMN + ATP + H(+) = FAD + diphosphate
Not found in this genome: gch3 (COG2429), ArfB (COG1402), RibCA (COG1731), RifK (COG1339), RibL (COG0615)
